Organism: Aminivibrio pyruvatiphilus. Proteins placed by automatic annotation (unreviewed entries).

Sub-pathway: D-alanine from L-alanine
Step 1 of 1: alanine racemase (EC 5.1.1.1). Genes: C8D99_101375 (A0A4R8MGU6)
  L-alanine = D-alanine [RHEA:20249]

Pathway: D-alanine biosynthesis (amino-acid biosynthesis) in Aminivibrio pyruvatiphilus.
